# Lysine biosynthesis - Halococcus dombrowskii
KEGG pathway hdo00300
Organism: Halococcus dombrowskii (Prokaryotes > Archaea > Methanobacteriota > Halococcus)
Projected from a reference pathway through KEGG orthologs, so not all of it need apply to this organism.
Class: Metabolism > Amino acid metabolism

[Lysine biosynthesis, succinyl-DAP pathway, aspartate => lysine (module M00016, partly present)]
Step 1: L-Aspartate => 4-Phospho-L-aspartate. ATP + L-Aspartate <=> ADP + 4-Phospho-L-aspartate (R00480, EC 2.7.2.4). Catalysed by aspartate kinase: MUK72_02135.
Step 2: 4-Phospho-L-aspartate => L-Aspartate 4-semialdehyde. L-Aspartate 4-semialdehyde + Orthophosphate + NADP+ <=> 4-Phospho-L-aspartate + NADPH + H+ (R02291, EC 1.2.1.11). Catalysed by aspartate-semialdehyde dehydrogenase: asd (MUK72_11220).
Step 3: L-Aspartate 4-semialdehyde => (2S,4S)-4-Hydroxy-2,3,4,5-tetrahydrodipicolinate. L-Aspartate 4-semialdehyde + Pyruvate <=> (2S,4S)-4-Hydroxy-2,3,4,5-tetrahydrodipicolinate + H2O (R10147, EC 4.3.3.7). Catalysed by 4-hydroxy-tetrahydrodipicolinate synthase: dapA (MUK72_09745).
Step 4: (2S,4S)-4-Hydroxy-2,3,4,5-tetrahydrodipicolinate => 2,3,4,5-Tetrahydrodipicolinate. 2,3,4,5-Tetrahydrodipicolinate + NAD+ + H2O <=> (2S,4S)-4-Hydroxy-2,3,4,5-tetrahydrodipicolinate + NADH + H+ (R04198, EC 1.17.1.8). Catalysed by 4-hydroxy-tetrahydrodipicolinate reductase: dapB (MUK72_09740). Alternatively: 2,3,4,5-Tetrahydrodipicolinate + NADP+ + H2O <=> (2S,4S)-4-Hydroxy-2,3,4,5-tetrahydrodipicolinate + NADPH + H+ (R04199, EC 1.17.1.8). Catalysed by 4-hydroxy-tetrahydrodipicolinate reductase: dapB.
Step 5: 2,3,4,5-Tetrahydrodipicolinate => N-Succinyl-2-L-amino-6-oxoheptanedioate. Succinyl-CoA + 2,3,4,5-Tetrahydrodipicolinate + H2O <=> CoA + N-Succinyl-2-L-amino-6-oxoheptanedioate (R04365, EC 2.3.1.117). Catalysed by 2,3,4,5-tetrahydropyridine-2,6-dicarboxylate N-succinyltransferase: MUK72_09735.
Step 6: N-Succinyl-2-L-amino-6-oxoheptanedioate <=> N-Succinyl-LL-2,6-diaminoheptanedioate. Reaction R04475. No gene is listed for this step.
Step 7: N-Succinyl-LL-2,6-diaminoheptanedioate => LL-2,6-Diaminoheptanedioate. N-Succinyl-LL-2,6-diaminoheptanedioate + H2O <=> Succinate + LL-2,6-Diaminoheptanedioate (R02734, EC 3.5.1.18). Catalysed by succinyl-diaminopimelate desuccinylase: MUK72_09720, MUK72_16605.
Step 8: LL-2,6-Diaminoheptanedioate <=> meso-2,6-Diaminoheptanedioate (R02735, EC 5.1.1.7). Catalysed by diaminopimelate epimerase: dapF (MUK72_09725).
Step 9: meso-2,6-Diaminoheptanedioate => L-Lysine. meso-2,6-Diaminoheptanedioate <=> L-Lysine + CO2 (R00451, EC 4.1.1.20). Catalysed by diaminopimelate decarboxylase: lysA (MUK72_09730).

[Lysine biosynthesis, mediated by LysW, 2-aminoadipate => lysine (module M00031, partly present)]
Step 1: L-2-Aminoadipate => LysW-gamma-L-alpha-aminoadipate. Reaction R09775. No gene is listed for this step.
Step 2: LysW-gamma-L-alpha-aminoadipate => LysW-gamma-L-alpha-aminoadipyl 6-phosphate. LysW-gamma-L-alpha-aminoadipate + ATP <=> LysW-gamma-L-alpha-aminoadipyl 6-phosphate + ADP (R09776, EC 2.7.2.17). Catalysed by [amino group carrier protein]-L-2-aminoadipate/L-glutamate 6-kinase: MUK72_02355.
Step 3: LysW-gamma-L-alpha-aminoadipyl 6-phosphate => LysW-gamma-L-alpha-aminoadipate 6-semialdehyde. LysW-gamma-L-alpha-aminoadipyl 6-phosphate + NADPH + H+ <=> LysW-gamma-L-alpha-aminoadipate 6-semialdehyde + NADP+ + Orthophosphate (R09777, EC 1.2.1.103). Catalysed by [amino group carrier protein]-6-phospho-L-2-aminoadipate/5-phospho-L-glutamate reductase: argC (MUK72_02360).
Step 4: LysW-gamma-L-alpha-aminoadipate 6-semialdehyde => LysW-gamma-L-lysine. LysW-gamma-L-alpha-aminoadipate 6-semialdehyde + L-Glutamate <=> LysW-gamma-L-lysine + 2-Oxoglutarate (R09778, EC 2.6.1.118). Catalysed by [amino-group carrier protein]-gamma-(L-lysyl/L-ornithyl)-L-glutamate aminotransferase: MUK72_02350.
Step 5: LysW-gamma-L-lysine => L-Lysine. LysW-gamma-L-lysine + H2O <=> L-Lysine + alpha-Aminoadipate carrier protein LysW (R09779, EC 3.5.1.130). Catalysed by [amino group carrier protein]-lysine/ornithine hydrolase: MUK72_02345.

[Further reactions]
* L-Homoserine <=> L-Aspartate 4-semialdehyde. L-Homoserine + NAD+ <=> L-Aspartate 4-semialdehyde + NADH + H+ (R01773, EC 1.1.1.3). Catalysed by homoserine dehydrogenase: MUK72_04175.
* L-Homoserine <=> L-Aspartate 4-semialdehyde. L-Homoserine + NADP+ <=> L-Aspartate 4-semialdehyde + NADPH + H+ (R01775, EC 1.1.1.3). Catalysed by homoserine dehydrogenase: MUK72_04175.

[Other genes on the map]
* lysW (MUK72_02370): lysine biosynthesis protein LysW [K05826]
